Other glycan degradation - Pollicipes pollicipes (gooseneck barnacle)
KEGG pathway ppoi00511
Organism: Pollicipes pollicipes (gooseneck barnacle) (Eukaryotes > Animals > other Arthropods > Crustaceans)
Genes are placed on KEGG's reference pathway by orthology. The organism may not use every step.
Class: Metabolism > Glycan biosynthesis and metabolism

[Genes]
119109861: alpha-mannosidase 2x-like [K01191; EC 3.2.1.24]
beta-Man (119094968): LOW QUALITY PROTEIN: beta-mannosidase-like [K01192; EC 3.2.1.25]
119094479: lysosomal acid glucosylceramidase-like [K01201; EC 3.2.1.45]
119113871: lysosomal acid glucosylceramidase-like [K01201; EC 3.2.1.45]
119114254: lysosomal acid glucosylceramidase-like [K01201; EC 3.2.1.45]
119090930: alpha-L-fucosidase-like [K01206; EC 3.2.1.51]
119102089: alpha-L-fucosidase-like [K01206; EC 3.2.1.51]
119108616: alpha-L-fucosidase-like [K01206; EC 3.2.1.51]
119108647: alpha-L-fucosidase-like [K01206; EC 3.2.1.51]
119111015: alpha-L-fucosidase-like [K01206; EC 3.2.1.51]
119114861: LOW QUALITY PROTEIN: alpha-L-fucosidase-like [K01206; EC 3.2.1.51]
119112817: cytosolic endo-beta-N-acetylglucosaminidase-like [K01227; EC 3.2.1.96]
119112821: cytosolic endo-beta-N-acetylglucosaminidase-like [K01227; EC 3.2.1.96]
119091699: N(4)-(Beta-N-acetylglucosaminyl)-L-asparaginase- like [K01444; EC 3.5.1.26]
119097868: LOW QUALITY PROTEIN: beta-galactosidase-like [K12309; EC 3.2.1.23]
119101310: beta-galactosidase-like [K12309; EC 3.2.1.23]
119106128: beta-galactosidase-like [K12309; EC 3.2.1.23]
119102092: lysosomal alpha-mannosidase-like [K12311; EC 3.2.1.24]
119102093: lysosomal alpha-mannosidase-like [K12311; EC 3.2.1.24]
119104087: lysosomal alpha-mannosidase-like [K12311; EC 3.2.1.24]
119104088: lysosomal alpha-mannosidase-like isoform X1 [K12311; EC 3.2.1.24]
119104419: lysosomal alpha-mannosidase-like [K12311; EC 3.2.1.24]
119104420: lysosomal alpha-mannosidase-like [K12311; EC 3.2.1.24]
119095883: beta-hexosaminidase subunit beta-like [K12373; EC 3.2.1.52]
119097903: beta-hexosaminidase subunit beta-like [K12373; EC 3.2.1.52]
119101034: chitooligosaccharidolytic beta-N-acetylglucosaminidase-like [K12373; EC 3.2.1.52]
119103858: LOW QUALITY PROTEIN: chitooligosaccharidolytic beta-N-acetylglucosaminidase-like [K12373; EC 3.2.1.52]
119099012: hexosaminidase D-like [K14459; EC 3.2.1.52]
119111634: hexosaminidase D-like [K14459; EC 3.2.1.52]
119111635: hexosaminidase D-like [K14459; EC 3.2.1.52]
119100894: non-lysosomal glucosylceramidase-like isoform X1 [K17108; EC 3.2.1.45]
